Riboflavin/FAD biosynthesis in Luteimicrobium xylanilyticum HY-24

Genome GCF_009429125.1 (Actinomycetota); 8 of 12 orthologous groups present.

- ribA, GTP cyclohydrolase II (COG0807; EC 3.5.4.25): KDY119_RS09090 (WP_153022223.1, 434 aa)
  GTP + 4 H2O = 2,5-diamino-6-hydroxy-4-(5-phosphoribosylamino)-pyrimidine + formate + 2 phosphate + 3 H(+)
- ArfB, 2-amino-5-formylamino-6-ribosylaminopyrimidin-4-one 5'-monophosphate deformylase (COG1402; EC 3.5.1.102): KDY119_RS15445 (WP_036947450.1, 262 aa)
  2-amino-5-formylamino-6-(5-phospho-D-ribosylamino)pyrimidin-4(3H)-one + H2O = 2,5-diamino-6-(1-D-ribosylamino)pyrimidin-4(3H)-one 5'-phosphate + formate + H(+)
- RibD1, Diaminohydroxyphosphoribosylaminopyrimidine deaminase (COG0117; EC 3.5.4.26): KDY119_RS09100 (WP_153022224.1, 369 aa)
  2,5-diamino-6-hydroxy-4-(5-phosphoribosylamino)-pyrimidine + H2O + H(+) = 5-amino-6-(5-phospho-D-ribosylamino)uracil + NH4(+)
- RibD2, 5-amino-6-(5-phosphoribosylamino)uracil reductase (COG1985; EC 1.1.1.193): KDY119_RS09100 (WP_153022224.1, 369 aa)
  5-amino-6-(5-phospho-D-ribitylamino)uracil + NADP(+) = 5-amino-6-(5-phospho-D-ribosylamino)uracil + NADPH + H(+)
- RibB, 3,4-dihydroxy-2-butanone 4-phosphate synthase (COG0108; EC 4.1.99.12): KDY119_RS09090 (WP_153022223.1, 434 aa)
  D-ribulose 5-phosphate = (2S)-2-hydroxy-3-oxobutyl phosphate + formate + H(+)
- RibE, 6,7-dimethyl-8-ribityllumazine synthase (COG0054; EC 2.5.1.78): KDY119_RS09085 (WP_153022222.1, 154 aa)
  (2S)-2-hydroxy-3-oxobutyl phosphate + 5-amino-6-(D-ribitylamino)uracil = 6,7-dimethyl-8-(1-D-ribityl)lumazine + phosphate + 2 H2O + H(+)
- RibC, Riboflavin synthase (COG0307; EC 2.5.1.9): KDY119_RS09095 (WP_036950179.1, 218 aa)
  2 6,7-dimethyl-8-(1-D-ribityl)lumazine + H(+) = 5-amino-6-(D-ribitylamino)uracil + riboflavin
- RibF1, FAD synthase (COG0196; EC 2.7.7.2): KDY119_RS07100 (WP_153022114.1, 334 aa)
  FMN + ATP + H(+) = FAD + diphosphate
Not found in this genome: gch3 (COG2429), RibCA (COG1731), RifK (COG1339), RibL (COG0615)
